Arginine biosynthesis - Xiphias gladius (swordfish)
KEGG pathway xgl00220
Organism: Xiphias gladius (swordfish) (Eukaryotes > Animals > Fishes > other Teleostei)
Genes are placed on KEGG's reference pathway by orthology. The organism may not use every step.
Class: Metabolism > Amino acid metabolism

Urea cycle (module M00029, complete in this genome):
Step 1: Ammonia => Carbamoyl phosphate. 2 ATP + Ammonia + CO2 + H2O <=> 2 ADP + Orthophosphate + Carbamoyl phosphate (R00149, EC 6.3.4.16). Catalysed by carbamoyl-phosphate synthase (ammonia): cps1 (120801664).
Step 2: Carbamoyl phosphate + L-Ornithine => L-Citrulline. Carbamoyl phosphate + L-Ornithine <=> Orthophosphate + L-Citrulline (R01398, EC 2.1.3.3). Catalysed by ornithine carbamoyltransferase: otc (120801301).
Step 3: L-Citrulline + L-Aspartate => N-(L-Arginino)succinate. ATP + L-Citrulline + L-Aspartate <=> AMP + Diphosphate + N-(L-Arginino)succinate (R01954, EC 6.3.4.5). Catalysed by argininosuccinate synthase: ass1 (120806424).
Step 4: N-(L-Arginino)succinate => L-Arginine + Fumarate. N-(L-Arginino)succinate <=> Fumarate + L-Arginine (R01086, EC 4.3.2.1). Catalysed by argininosuccinate lyase: asl (120802090).
Step 5: L-Arginine => L-Ornithine + Urea. L-Arginine + H2O <=> L-Ornithine + Urea (R00551, EC 3.5.3.1). Catalysed by arginase: arg1 (120794746), arg2 (120795186).

Ornithine-ammonia cycle (module M00978, partly present):
Step 1: Ammonia => L-Glutamine. ATP + L-Glutamate + Ammonia <=> ADP + Orthophosphate + L-Glutamine (R00253, EC 6.3.1.2). Catalysed by glutamine synthetase: glulb (120790892), glula (120799229), 120799991, 120799992, 120806471.
Step 2: L-Glutamine => Carbamoyl phosphate. 2 ATP + L-Glutamine + HCO3- + H2O <=> 2 ADP + Orthophosphate + L-Glutamate + Carbamoyl phosphate (R00575, EC 6.3.5.5). Catalysed by carbamoyl-phosphate synthase / aspartate carbamoyltransferase / dihydroorotase: cad (120788870).
Step 3: Carbamoyl phosphate => L-Citrulline. Reaction R01398 (otc), as in step 2 of module M00029.
Step 4: L-Citrulline => N-(L-Arginino)succinate. Reaction R01954 (ass1), as in step 3 of module M00029.
Step 5: N-(L-Arginino)succinate => L-Arginine. Reaction R01086 (asl), as in step 4 of module M00029.
Step 6: L-Arginine => CO2 + Ammonia. Reaction R13308. No gene is listed for this step.

Further reactions:
- L-Glutamate => N-Acetyl-L-glutamate. Acetyl-CoA + L-Glutamate <=> CoA + N-Acetyl-L-glutamate (R00259, EC 2.3.1.1). Catalysed by N-acetylglutamate synthase: nags (120785648).
- N-Acetylornithine => L-Ornithine. N-Acetylornithine + H2O <=> Acetate + L-Ornithine (R00669, EC 3.5.1.14). Catalysed by aminoacylase: 120783183.
- L-Glutamate <=> Ammonia. L-Glutamate + NAD+ + H2O <=> 2-Oxoglutarate + Ammonia + NADH + H+ (R00243, EC 1.4.1.3). Catalysed by glutamate dehydrogenase (NAD(P)+): glud1b (120794184), 120796284.
- L-Glutamate <=> Ammonia. L-Glutamate + NADP+ + H2O <=> 2-Oxoglutarate + Ammonia + NADPH + H+ (R00248, EC 1.4.1.3). Catalysed by glutamate dehydrogenase (NAD(P)+): glud1b, 120796284.
- L-Arginine <=> L-Citrulline. 2 L-Arginine + 4 Oxygen + 3 NADPH + 3 H+ <=> 2 Nitric oxide + 2 L-Citrulline + 3 NADP+ + 4 H2O (R00557, EC 1.14.13.39). Catalysed by nitric-oxide synthase, brain: nos1 (120805277).
- L-Glutamine => Ammonia. L-Glutamine + H2O <=> L-Glutamate + Ammonia (R00256, EC 3.5.1.2, 6.3.5.5). Catalysed by glutaminase: glsl (120793250), glsa (120798155), glsb (120801479), 120803583, gls2b (120807444); carbamoyl-phosphate synthase / aspartate carbamoyltransferase / dihydroorotase: cad.
- 2-Oxoglutarate => L-Glutamate. L-Alanine + 2-Oxoglutarate <=> Pyruvate + L-Glutamate (R00258, EC 2.6.1.2). Catalysed by alanine transaminase: si:ch211-217a12.1 (120789793), 120790679, gpt (120798706), 120798962.
- 2-Oxoglutarate => L-Glutamate. L-Aspartate + 2-Oxoglutarate <=> Oxaloacetate + L-Glutamate (R00355, EC 2.6.1.1). Catalysed by aspartate aminotransferase, cytoplasmic: got1 (120796870), 120800162, got1l1 (120804963); aspartate aminotransferase, mitochondrial: got2b (120792123).

Modules complete in this genome:
- Urea cycle (M00029)
- Arginine biosynthesis, ornithine => arginine (M00844)
